Organism: Gluconobacter morbifer G707. Proteins placed by automatic annotation (unreviewed entries).

Sub-pathway: N(2)-acetyl-L-ornithine from L-glutamate
Step 1 of 4: amino-acid N-acetyltransferase (EC 2.3.1.1); glutamate N-acetyltransferase (EC 2.3.1.35). Genes: argJ (GMO_03670, G6XFV2)
  L-glutamate + acetyl-CoA = N-acetyl-L-glutamate + CoA + H(+) [RHEA:24292]
  N(2)-acetyl-L-ornithine + L-glutamate = N-acetyl-L-glutamate + L-ornithine [RHEA:15349]
Step 2 of 4: acetylglutamate kinase (EC 2.7.2.8). Genes: argB (GMO_05390, G6XGC4)
  N-acetyl-L-glutamate + ATP = N-acetyl-L-glutamyl 5-phosphate + ADP [RHEA:14629]
Step 3 of 4: N-acetyl-gamma-glutamyl-phosphate reductase (EC 1.2.1.38). Genes: argC (GMO_27630, G6XMP5)
  N-acetyl-L-glutamate 5-semialdehyde + phosphate + NADP(+) = N-acetyl-L-glutamyl 5-phosphate + NADPH + H(+) [RHEA:21588]
Step 4 of 4: acetylornithine transaminase (EC 2.6.1.11). Genes: argD (GMO_26510, G6XMD3)
  N(2)-acetyl-L-ornithine + 2-oxoglutarate = N-acetyl-L-glutamate 5-semialdehyde + L-glutamate [RHEA:18049]

Sub-pathway: carbamoyl phosphate from bicarbonate
Step 1 of 1: carbamoyl-phosphate synthase (glutamine-hydrolyzing) (EC 6.3.5.5). Genes: carA (GMO_22030, G6XLF4)
  hydrogencarbonate + L-glutamine + 2 ATP + H2O = carbamoyl phosphate + L-glutamate + 2 ADP + phosphate + 2 H(+) [RHEA:18633]
  L-glutamine + H2O = L-glutamate + NH4(+) [RHEA:15889]
Step 1 of 1: carbamoyl-phosphate synthase (glutamine-hydrolyzing) (EC 6.3.5.5); carbamoyl-phosphate synthase (ammonia) (EC 6.3.4.16). Genes: carB (GMO_22040, G6XLF5)
  hydrogencarbonate + L-glutamine + 2 ATP + H2O = carbamoyl phosphate + L-glutamate + 2 ADP + phosphate + 2 H(+) [RHEA:18633]
  hydrogencarbonate + NH4(+) + 2 ATP = carbamoyl phosphate + 2 ADP + phosphate + 2 H(+) [RHEA:18029]

Sub-pathway: L-arginine from L-ornithine and carbamoyl phosphate
Step 2 of 3: argininosuccinate synthase (EC 6.3.4.5). Genes: argG (GMO_20810, G6XKR5)
  L-citrulline + L-aspartate + ATP = 2-(N(omega)-L-arginino)succinate + AMP + diphosphate + H(+) [RHEA:10932]
Step 3 of 3: argininosuccinate lyase (EC 4.3.2.1). Genes: argH (GMO_06610, G6XGP6)
  2-(N(omega)-L-arginino)succinate = fumarate + L-arginine [RHEA:24020]

Pathway: L-arginine biosynthesis (amino-acid biosynthesis) in Gluconobacter morbifer G707.
